Cellular respiration > oxidative phosphorylation > cytochrome c oxidase complex > accessory assembly components > component SURF1
Lonicera japonica, MapMan bin assignment (PLAZA 5.0)

Identifier: 2.4.5.2.8
Parent bin: Cellular respiration > oxidative phosphorylation > cytochrome c oxidase complex > accessory assembly components

Genes assigned to this bin (1):
- Lj5C159G17
